EMBL GEMs Streptomyces qinglanensis CGMCC 4 6825: Murein Recycling
Organism: Streptomyces qinglanensis CGMCC 4 6825
13 reactions and 8 genes.
The model file names no subsystems; reactions are grouped by the subsystem or pathway that their identifiers have in BiGG, VMH, KEGG or MetaCyc, so a group may be only a fragment of its pathway.

1. D-alanine-D-alanine dipeptidase (ALAALAD), EC 3.4.13.22
   D-Alanyl-D-alanine + H2O → 2 D-Alanine  (cytosol)
   Genes: WP_075002105.1

2. Murein D,D-endopeptidase (murein4px4p) (periplasm) (MDDEP1pp)
   H2O + Two disacharide linked murein units, tetrapeptide corsslinked tetrapeptide (A2pm->D-ala) (middle of chain) → Two linked disacharide tetrapeptide murein units (uncrosslinked, middle of chain)  (periplasm)
   Genes: WP_075002756.1 or WP_075002837.1

3. Murein lytic transglycosylase (murein4p4p) (periplasm) (MLTGY1pp)
   Two linked disacharide tetrapeptide murein units (uncrosslinked, middle of chain) → 2 N-Acetyl-D-glucosamine(anhydrous)N-Acetylmuramyl-tetrapeptide  (periplasm)
   Genes: WP_075000168.1

4. N-Acetyl-D-glucosamine(anhydrous)N-Acetylmuramyl-tetrapeptide L,D-carboxypeptidase (periplasmic) (AGM4PCPpp)
   N-Acetyl-D-glucosamine(anhydrous)N-Acetylmuramyl-tetrapeptide + H2O → D-Alanine + N-Acetyl-D-glucosamine(anhydrous)N-Acetylmuramyl-tripeptide  (periplasm)

5. N-Acetyl-D-glucosamine(anhydrous)N-Acetylmuramyl-tripeptide amidase (periplasm) (AGM3PApp)
   N-Acetyl-D-glucosamine(anhydrous)N-Acetylmuramyl-tripeptide + H2O → L-alanine-D-glutamate-meso-2,6-diaminoheptanedioate + N-Acetyl-D-glucosamine(anhydrous)N-Acetylmuramic acid  (periplasm)

6. GlcNAc-anhMurNAc transport in via proton symport (periplasm) (AGMt2pp)
   N-Acetyl-D-glucosamine(anhydrous)N-Acetylmuramic acid [periplasm] + H+ [periplasm] → N-Acetyl-D-glucosamine(anhydrous)N-Acetylmuramic acid [cytosol] + H+ [cytosol]

7. N-Acetyl-D-glucosamine(anhydrous)N-Acetylmuramyl beta -1,4-N-acetylglucosaminidase (AGMH)
   N-Acetyl-D-glucosamine(anhydrous)N-Acetylmuramic acid + H2O → N-Acetyl-D-glucosamine + 1,6-anhydrous-N-Acetylmuramate  (cytosol)

8. N-acetylglucosamine kinase (ACGAMK), EC 2.7.1.59
   N-Acetyl-D-glucosamine + ATP → N-Acetyl-D-glucosamine 6-phosphate + ADP + H+  (cytosol)

9. 1,6-anhydrous-N-Acetylmuramate kinase (ANHMK)
   1,6-anhydrous-N-Acetylmuramate + ATP + H2O → N-acetylmuramate 6-phosphate + ADP + H+  (cytosol)

10. Murein D,D-endopeptidase (murein5px4p) (periplasm) (MDDEP3pp)
   H2O + Two disacharide linked murein units, pentapeptide crosslinked tetrapeptide (A2pm->D-ala) (middle of chain) → Two linked disacharide pentapeptide and tetrapeptide murein units (uncrosslinked, middle of chain)  (periplasm)
   Genes: WP_075002756.1 or WP_075002837.1

11. Murein L,D-endopeptidase (murein3px3p) (periplasm) (MLDEP1pp)
   H2O + Two disacharide linked murein units, tripeptide crosslinked tripeptide (A2pm->A2pm) (middle of chain) → Two linked disacharide tripeptide murein units (uncrosslinked, middle of chain)  (periplasm)
   Genes: WP_075001784.1 or WP_075002570.1 or WP_075003351.1 or WP_075003632.1

12. Murein lytic transglycosylase (murein3p3p) (periplasm) (MLTGY3pp)
   Two linked disacharide tripeptide murein units (uncrosslinked, middle of chain) → 2 N-Acetyl-D-glucosamine(anhydrous)N-Acetylmuramyl-tripeptide  (periplasm)
   Genes: WP_075000168.1

13. Murein lytic transglycosylase (murein4p3p) (periplasm) (MLTGY2pp)
   Two linked disacharide tetrapeptide and tripeptide murein units (uncrosslinked, middle of chain) → N-Acetyl-D-glucosamine(anhydrous)N-Acetylmuramyl-tripeptide + N-Acetyl-D-glucosamine(anhydrous)N-Acetylmuramyl-tetrapeptide  (periplasm)
   Genes: WP_075000168.1

Genes: WP_075002105.1, WP_075002756.1, WP_075002837.1, WP_075001784.1, WP_075002570.1, WP_075003351.1, WP_075003632.1, WP_075000168.1